Protein homeostasis > proteolysis > metallopeptidase activities > M8-class metalloprotease (Leishmanolysin)
Tripterygium wilfordii, MapMan bin assignment (PLAZA 5.0)

Identifier: 19.4.5.2
Parent bin: Protein homeostasis > proteolysis > metallopeptidase activities

Genes assigned to this bin (2):
- TWI56G0898
- TWI12G1285
